Organism: Ancylobacter aquaticus. Proteins placed by automatic annotation (unreviewed entries).

Member: thymidylate synthase (EC 2.1.1.45). Genes: thyA (EV667_3950, A0A4R1HRW1)
  dUMP + (6R)-5,10-methylene-5,6,7,8-tetrahydrofolate = 7,8-dihydrofolate + dTMP [RHEA:12104]

Pathway: dTTP biosynthesis (pyrimidine metabolism) in Ancylobacter aquaticus.
